Nitrate reduction (assimilation) in Streptomyces nanshensis

Class: Nitrogen metabolism. Proteins placed by automatic annotation (unreviewed entries).

Member: assimilatory sulfite reductase (ferredoxin) (EC 1.8.7.1). Genes: AN218_00480 (A0A1E7LDB7), AN221_33400 (A0A1E7LJW5)
  hydrogen sulfide + 6 oxidized [2Fe-2S]-[ferredoxin] + 3 H2O = sulfite + 6 reduced [2Fe-2S]-[ferredoxin] + 7 H(+) [RHEA:23132]
